A KEGG organism pathway
Organism: Aurantivibrio plasticivorans 4NK60-0013 (Prokaryotes > Bacteria > other Gammaproteobacteria > Cellvibrionales)
The steps and any description are KEGG's general ones. This genome's genes are matched to them by orthology.
Only part of this genome's gene assignments is listed here.

Reactions:
  GDP-mannose => GDP-4-dehydro-6-deoxy-D-mannose. GDP-mannose <=> GDP-4-dehydro-6-deoxy-D-mannose + H2O (R00888, EC 4.2.1.47). Catalysed by GDPmannose 4,6-dehydratase: gmd_2 (NBRC116180_21730).

Name of this pathway: Fructose and mannose metabolism - Aurantivibrio plasticivorans 4NK60-0013
KEGG pathway aplv00051
Class: Metabolism > Carbohydrate metabolism
